Organism: Ananas comosus
Source: MapMan bin assignment (PLAZA 5.0)

Genes assigned to this bin (1):
- LOC109728968 (malate dehydrogenase [NADP], chloroplastic)

MapMan bin: Photosynthesis > calvin cycle > NADPH-dependent malate dehydrogenase
Identifier: 1.2.12
Parent bin: Photosynthesis > calvin cycle
